EMBL GEMs Moorella thermoacetica ATCC 39073: Membrane Lipid Metabolism
Organism: Moorella thermoacetica ATCC 39073
34 reactions and 6 genes.
The model file names no subsystems; reactions are grouped by the subsystem or pathway that their identifiers have in BiGG, VMH, KEGG or MetaCyc, so a group may be only a fragment of its pathway.

reaction | equation | compartment | EC | gene rule | PMID
ACOAD5f: Acyl-CoA dehydrogenase (dodecanoyl-CoA) | Dodecanoyl-CoA (n-C12:0CoA) + FAD -> Trans-Dodec-2-enoyl-CoA + FADH2 | cytosol | 1.3.99.3 | - | -
ECOAH5: 3-hydroxyacyl-CoA dehydratase (3-hydroxydodecanoyl-CoA) | (S)-3-Hydroxydodecanoyl-CoA <-> Trans-Dodec-2-enoyl-CoA + H2O | cytosol | 4.2.1.74 | - | -
ACOAD6f: Acyl-CoA dehydrogenase (tetradecanoyl-CoA) | FAD + Tetradecanoyl-CoA (n-C14:0CoA) <-> FADH2 + Trans-Tetradec-2-enoyl-CoA | cytosol | 1.3.99.3 | - | -
CTECOAI6: 3-cis-2-trans-enoyl-CoA isomerase | Tetradecenoyl-CoA (n-C14:1CoA) <-> Trans-Tetradec-2-enoyl-CoA | cytosol | 5.3.3.8 | YP_429601.1 | -
ECOAH6: 3-hydroxyacyl-CoA dehydratase (3-hydroxytetradecanoyl-CoA) | (S)-3-Hydroxytetradecanoyl-CoA <-> H2O + Trans-Tetradec-2-enoyl-CoA | cytosol | 4.2.1.74 | - | -
CTECOAI7: 3-cis-2-trans-enoyl-CoA isomerase | Hexadecenoyl-CoA (n-C16:1CoA) <-> Trans-Hexadec-2-enoyl-CoA | cytosol | 5.3.3.8 | YP_429601.1 | -
CTECOAI8: 3-cis-2-trans-enoyl-CoA isomerase | Octadecenoyl-CoA (n-C18:1CoA) <-> Trans-Octadec-2-enoyl-CoA | cytosol | 5.3.3.8 | YP_429601.1 | -
ECOAH4: 3-hydroxyacyl-CoA dehydratase (3-hydroxydecanoyl-CoA) | (S)-3-Hydroxydecanoyl-CoA <-> Trans-Dec-2-enoyl-CoA + H2O | cytosol | 4.2.1.74 | - | -
ACOAD4f: Acyl-CoA dehydrogenase (decanoyl-CoA) | Decanoyl-CoA (n-C10:0CoA) + FAD <-> Trans-Dec-2-enoyl-CoA + FADH2 | cytosol | 1.3.99.3 | - | -
HACD4i: 3-hydroxyacyl-CoA dehydrogenase (3-oxodecanoyl-CoA) | (S)-3-Hydroxydecanoyl-CoA + NAD+ -> 3-Oxodecanoyl-CoA + H+ + NADH | cytosol | 1.1.1.35 | YP_429601.1 | -
ACACT4r: Acetyl-CoA C-acyltransferase (octanoyl-CoA) (r) | Acetyl-CoA + Octanoyl-CoA (n-C8:0CoA) <-> 3-Oxodecanoyl-CoA + CoA | cytosol | 2.3.1.9 | YP_430117.1 | -
HACD5i: 3-hydroxyacyl-CoA dehydrogenase (3-oxododecanoyl-CoA) | (S)-3-Hydroxydodecanoyl-CoA + NAD+ -> 3-Oxododecanoyl-CoA + H+ + NADH | cytosol | 1.1.1.35 | YP_429601.1 | -
ACACT5r: Acetyl-CoA C-acyltransferase (decanoyl-CoA) (r) | 3-Oxododecanoyl-CoA + CoA -> Acetyl-CoA + Decanoyl-CoA (n-C10:0CoA) | cytosol | 2.3.1.9 | YP_430117.1 | -
ACACT1r: Acetyl-CoA C-acetyltransferase | 2 Acetyl-CoA <-> Acetoacetyl-CoA + CoA | cytosol | 2.3.1.9 | YP_430117.1 | -
HACD1: 3-hydroxyacyl-CoA dehydrogenase (acetoacetyl-CoA) | Acetoacetyl-CoA + H+ + NADH <-> (S)-3-Hydroxybutanoyl-CoA + NAD+ | cytosol | 1.1.1.35 | - | -
HACD1i: 3-hydroxyacyl-CoA dehydrogenase (acetoacetyl-CoA) | (S)-3-Hydroxybutanoyl-CoA + NAD+ -> Acetoacetyl-CoA + H+ + NADH | cytosol | 1.1.1.35 | YP_429601.1 | -
ACACT2r: Acetyl-CoA C-acyltransferase (butanoyl-CoA) (r) | Acetyl-CoA + Butanoyl-CoA <-> 3-Oxohexanoyl-CoA + CoA | cytosol | 2.3.1.9 | YP_430117.1 | -
HACD2: 3-hydroxyacyl-CoA dehydrogenase (3-oxohexanoyl-CoA) | 3-Oxohexanoyl-CoA + H+ + NADH <-> (S)-3-Hydroxyhexanoyl-CoA + NAD+ | cytosol | 1.1.1.35 | - | -
HACD2i: 3-hydroxyacyl-CoA dehydrogenase (3-oxohexanoyl-CoA) | (S)-3-Hydroxyhexanoyl-CoA + NAD+ -> 3-Oxohexanoyl-CoA + H+ + NADH | cytosol | 1.1.1.35 | YP_429601.1 | -
ACACT3r: Acetyl-CoA C-acyltransferase (hexanoyl-CoA) (r) | Acetyl-CoA + Hexanoyl-CoA (n-C6:0CoA) <-> 3-Oxooctanoyl-CoA + CoA | cytosol | 2.3.1.9 | YP_430117.1 | -
HACD3: 3-hydroxyacyl-CoA dehydrogenase (3-oxooctanoyl-CoA) | 3-Oxooctanoyl-CoA + H+ + NADH <-> (S)-3-Hydroxyoctanoyl-CoA + NAD+ | cytosol | 1.1.1.35 | - | -
HACD3i: 3-hydroxyacyl-CoA dehydrogenase (3-oxooctanoyl-CoA) | (S)-3-Hydroxyoctanoyl-CoA + NAD+ -> 3-Oxooctanoyl-CoA + H+ + NADH | cytosol | 1.1.1.35 | YP_429601.1 | -
ACACT6r: Acetyl-CoA C-acyltransferase (dodecanoyl-CoA) (r) | Acetyl-CoA + Dodecanoyl-CoA (n-C12:0CoA) <-> 3-Oxotetradecanoyl-CoA + CoA | cytosol | 2.3.1.9 | YP_430117.1 | -
ACACT7r: Acetyl-CoA C-acyltransferase (tetradecanoyl-CoA) (r) | Acetyl-CoA + Tetradecanoyl-CoA (n-C14:0CoA) <-> 3-Oxohexadecanoyl-CoA + CoA | cytosol | 2.3.1.9 | YP_430117.1 | -
ACACT8r: Acetyl-CoA acyltransferase (hexadecanoyl-CoA), (r) | 3-Oxooctadecanoyl-CoA + CoA <-> Acetyl-CoA + Palmitoyl-CoA (n-C16:0CoA) | cytosol | - | YP_430117.1 | -
ACCOAC: Acetyl-CoA carboxylase | Acetyl-CoA + ATP + Bicarbonate -> ADP + H+ + Malonyl-CoA + Phosphate | cytosol | 6.4.1.2 | YP_430012.1 and YP_430013.1 | -
MCOATA: Malonyl-CoA-ACP transacylase | Acyl carrier protein + Malonyl-CoA <-> CoA + Malonyl-[acyl-carrier protein] | cytosol | 2.3.1.86 | - | -
KAS14: Beta-ketoacyl-ACP synthase | Acetyl-ACP + H+ + Malonyl-[acyl-carrier protein] -> Acyl carrier protein + Acetoacetyl-ACP + CO2 | cytosol | 2.3.1.86 | YP_429804.1 or YP_429809.1 | -
ACOATA: Acetyl-CoA ACP transacylase | Acyl carrier protein + Acetyl-CoA <-> Acetyl-ACP + CoA | cytosol | 2.3.1.86 | YP_429804.1 or YP_429809.1 | -
KAS15: Beta-ketoacyl-ACP synthase (2) | Acetyl-CoA + H+ + Malonyl-[acyl-carrier protein] -> Acetoacetyl-ACP + CO2 + CoA | cytosol | 2.3.1.180 | YP_429804.1 or YP_429809.1 | -
MACPD: Malonyl-ACP decarboxylase | H+ + Malonyl-[acyl-carrier protein] -> Acetyl-ACP + CO2 | cytosol | 4.1.1.87 | YP_429804.1 or YP_429809.1 | -
HACD6i: 3-hydroxyacyl-CoA dehydrogenase (3-oxotetradecanoyl-CoA) | (S)-3-Hydroxytetradecanoyl-CoA + NAD+ -> 3-Oxotetradecanoyl-CoA + H+ + NADH | cytosol | 1.1.1.35 | YP_429601.1 | -
HACD8: 3-hydroxyacyl-CoA dehydrogenase (3-oxooctadecanoyl-CoA), peroxisomal | 3-Oxooctadecanoyl-CoA + H+ + NADH <-> (S)-3-Hydroxyoctadecanoyl-CoA + NAD+ | cytosol | 1.1.1.35 | - | -
HACD8i: 3-hydroxyacyl-CoA dehydrogenase (3-oxooctadecanoyl-CoA) | (S)-3-Hydroxyoctadecanoyl-CoA + NAD+ -> 3-Oxooctadecanoyl-CoA + H+ + NADH | cytosol | 1.1.1.35 | YP_429601.1 | -